Organism: Pontibacillus yanchengensis Y32. Proteins placed by automatic annotation (unreviewed entries).

Sub-pathway: malonyl-CoA from acetyl-CoA
Step 1 of 1: biotin carboxylase (EC 6.3.4.14). Genes: N782_08405 (A0A0A2TAU4)
  N(6)-biotinyl-L-lysyl-[protein] + hydrogencarbonate + ATP = N(6)-carboxybiotinyl-L-lysyl-[protein] + ADP + phosphate + H(+) [RHEA:13501]
Step 1 of 1: acetyl-CoA carboxytransferase (EC 2.1.3.15). Genes: accD (N782_03050, A0A0A2THR4), accA (N782_03045, A0A0A2TWE3)
  N(6)-carboxybiotinyl-L-lysyl-[protein] + acetyl-CoA = N(6)-biotinyl-L-lysyl-[protein] + malonyl-CoA [RHEA:54728]

Pathway: malonyl-CoA biosynthesis (lipid metabolism) in Pontibacillus yanchengensis Y32.
